EMBL GEMs Proteiniphilum saccharofermentans: genome-scale metabolic model of Proteiniphilum saccharofermentans
Built automatically with CarveMe from the RefSeq genome (Machado et al. 2018, PMID 30192979).

The model has 1570 reactions, 1143 metabolites and 628 genes. Metabolites by compartment: cytosol 781, periplasm 199, extracellular space 163.
The model file names no subsystems; reactions are grouped by the subsystem or pathway that their identifiers have in BiGG, VMH, KEGG or MetaCyc, so a group may be only a fragment of its pathway.

Subsystems (reactions, genes):
- Exchange and demand reactions: 158, 0
- Transport, Inner Membrane: 121, 38
- Cell Envelope Biosynthesis: 113, 39
- Glycerophospholipid metabolism: 107, 13
- Nucleotide Salvage Pathway: 99, 42
- Cofactor and Prosthetic Group Biosynthesis: 93, 73
- Alternate Carbon Metabolism: 91, 86
- Transport, Outer Membrane Porin: 77, 3
- Transport: 61, 37
- Lipopolysaccharide Biosynthesis / Recycling: 51, 18
- Membrane Lipid Metabolism: 40, 15
- Transport, extracellular: 36, 15
- Murein Recycling: 31, 16
- Inorganic Ion Transport and Metabolism: 27, 13
- Tyrosine, Tryptophan, and Phenylalanine Metabolism: 24, 27
- Purine and Pyrimidine Biosynthesis: 22, 22
- Glycolysis / Gluconeogenesis: 21, 30
- Arginine and proline metabolism: 20, 17
- Valine, leucine, and isoleucine metabolism: 15, 11
- Transport, Outer Membrane: 14, 7
- Methionine Metabolism: 14, 9
- Histidine metabolism: 14, 13
- Folate Metabolism: 13, 10
- Pentose phosphate pathway: 13, 13
- Murein Biosynthesis: 12, 6
- Citric Acid Cycle: 12, 16
- Reactions with no subsystem: 12, 8
- Threonine and Lysine Metabolism: 12, 14
- Glycine and Serine Metabolism: 11, 14
- Oxidative Phosphorylation: 10, 12
- Cysteine Metabolism: 9, 11
- Amino acids and related molecules: 8, 7
- Amino Acid Metabolism: 8, 6
- Alanine and Aspartate Metabolism: 8, 9
- 4 hydroxyphenylacetate catabolism: 7, 4
- Pyruvate metabolism: 6, 8
- Nitrogen metabolism: 6, 5
- Lysine metabolism: 6, 3
- Mannan Metabolism: 6, 2
- Glutamate metabolism: 6, 7
- NAD Metabolism: 6, 6
- Aromatic Compound degradation: 5, 0
- Fatty Acid Metabolism: 5, 0
- Energy Metabolism: 5, 4
- PHAs Metabolism: 4, 0
- Lipids: 4, 3
- Lysine biosynthesis: 4, 3
- Nucleotide Metabolism: 4, 4
- TCA cycle: 4, 7
- Methylglyoxal Metabolism: 4, 8
- Central Metabolism: 4, 7
- Xylan Metabolism: 4, 1
- Vitamins and Cofactor Biosynthesis: 4, 2
- Anaplerotic Reactions: 4, 4
- Aromatic Acid Breakdown: 3, 2
- Pentose and glucuronate interconversions: 3, 1
- Fatty Acid Degradation: 3, 2
- Riboflavin metabolism: 3, 3
- Butanoate metabolism: 3, 3
- Valine, leucine and isoleucine degradation: 3, 0
- Fatty acid activation: 3, 2
- Fructose and mannose metabolism: 3, 2
- Glycine, serine, alanine, and threonine metabolism: 3, 3
- Fatty acid synthesis: 3, 2
- Tyrosine metabolism: 2, 1
- Propanoate metabolism: 2, 4
- Tryptophan metabolism: 2, 1
- Purine metabolism: 2, 1
- Starch and sucrose metabolism: 2, 2
- Membrane bioenergetics: 2, 1
- Pyrimidine metabolism: 2, 2
- Folate biosynthesis: 2, 2
- Glucan Metabolism: 2, 2
- Nitrite metabolism: 2, 2
- Carbohydrates and related molecules: 2, 2
- Laminarine Metabolism: 2, 2
- Biomass and maintenance functions: 2, 3
- Respiration: 2, 2
- Ubiquinone and other terpenoid-quinone biosynthesis: 1, 1
- Aminosugars metabolism: 1, 0
- Alternate Carbon, Butanediol Metabolism: 1, 4
- Nucleotides: 1, 1
- IMP Biosynthesis: 1, 1
- Glycerolipid metabolism: 1, 2
- Redox Metabolism: 1, 1
- Starch metabolism: 1, 1
- Phenylalanine, tyrosine and tryptophan biosynthesis: 1, 2
- Coenzymes and prosthetic groups: 1, 0
- Alternate Carbon and Nitrogen source, Amines and Polyamines Metabolism: 1, 1
- Pyrimidine catabolism: 1, 2
- Respiratory chain: 1, 2
- Galactose metabolism: 1, 0
- Glycine, serine and threonine metabolism: 1, 1
- One carbon pool by folate: 1, 2
- Glycogen Metabolism: 1, 1
- Calvin cycle/Pentose phosphate pathway: 1, 1
- Glutathione metabolism: 1, 1
- Fatty acid elongation: 1, 2
- Terpenoid backbone biosynthesis: 1, 1
- Inositol phosphate metabolism: 1, 0
- Wood Ljungadhl Pathway: 1, 0
- Nicotinate and nicotinamide metabolism: 1, 1
- Other: 1, 0
- Nitrate Reduction Pathway: 1, 0
- Vitamin B6 metabolism: 1, 1
- Pyridoxine Metabolism: 1, 1
- Raffinose Metabolism: 1, 2
- Alternate Carbon source: 1, 1
- PEP-dependent transporter: 1, 0
- Secondary transporters: 1, 1
- Glyoxylate and dicarboxylate metabolism: 1, 0
- SUC transport: 1, 0
- Lipopolysaccharide biosynthesis: 1, 1
- Cofactor and Prosthetic Group Metabolism: 1, 5
- Thiamine metabolism: 1, 1

Biomass reaction Biomass reaction: 0.000215957 10-Formyltetrahydrofolate + 0.497466 L-Alanine + 0.000215957 S-Adenosyl-L-methionine + 0.286451 L-Arginine + 0.233442 L-Asparagine + 0.233442 L-Aspartate + 52.4155 ATP + 0.00504062 Calcium + 0.00504062 Chloride + 0.000557809 Coenzyme A + 9.68419e-05 Co2+ + 0.129292 CTP + 0.000686609 Cu2+ + 0.0886878 L-Cysteine + 0.0253397 DATP + 0.0261638 DCTP + 0.0261638 DGTP + 0.0253397 DTTP + 0.000215957 Flavin adenine dinucleotide oxidized + 0.00650293 Fe2+ + 0.00756142 Fe3+ + 0.254849 L-Glutamine + 0.254849 L-Glutamate + 0.59329 Glycine + 0.208303 GTP + 47.0666 H2O + 0.0917461 L-Histidine + 0.281354 L-Isoleucine + 0.189029 Potassium + 0.436303 L-Leucine + 0.332324 L-Lysine + 0.148832 L-Methionine + 0.00840103 Magnesium + 0.000215957 5,10-Methylenetetrahydrofolate + 0.000669178 Mn2+ + 9.68419e-05 Menaquinol 8 + 0.00177318 Nicotinamide adenine dinucleotide + 0.000432883 Nicotinamide adenine dinucleotide phosphate + 0.179414 L-Phenylalanine + 0.214074 L-Proline + 0.000215957 Pyridoxal 5'-phosphate + 0.000215957 Riboflavin + 0.208977 L-Serine + 0.004201 Sulfate + 0.000215957 5,6,7,8-Tetrahydrofolate + 0.000215957 Thiamine diphosphate + 0.245675 L-Threonine + 0.0550478 L-Tryptophan + 0.133541 L-Tyrosine + 0.0968419 Undecaprenyl-diphospho-N-acetylmuramoyl-(N-acetylglucosamine)-L-ala-D-glu-meso-2,6-diaminopimeloyl-D-ala-D-ala + 0.139553 UTP + 0.409798 L-Valine + 0.000330231 Zinc => 52.2462 ADP + 52.2462 H+ + 52.242 Phosphate + 0.749462 Diphosphate